Organism: Dioscorea rotundata

Inferred computationally, by protein orthology, from the curated rice pathway; names of forms and residue numbers follow that pathway's proteins.

Steps:

Step 1. Transcription of OsETR2
Outputs: Homologues of OsETR2
Location: nucleoplasm
Activators (+): Homologues of OsERF1
Where:
  Homologues of OsETR2 = any of LOC120276030, LOC120259930
  Homologues of OsERF1 = any of DRNTG_07104, DRNTG_07105

Participating genes (4): DRNTG_07104, DRNTG_07105, LOC120259930, LOC120276030

These steps make up the pathway: Ethylene mediated signaling
Plant Reactome R-DRO-5225756; GO: ethylene-activated signaling pathway (GO:0009873)

Parent pathway: Ethylene biosynthesis and signaling